Protein lipoylation via endogenous pathway in Maledivibacter halophilus

Class: Protein modification. Proteins placed by automatic annotation (unreviewed entries).

Sub-pathway: protein N(6)-(lipoyl)lysine from octanoyl-[acyl-carrier-protein]
Step 1 of 2: lipoyl(octanoyl) transferase (EC 2.3.1.181). Genes: lipB (SAMN02194393_04559, A0A1T5MF35)
  octanoyl-[ACP] + L-lysyl-[protein] = N(6)-octanoyl-L-lysyl-[protein] + holo-[ACP] + H(+) [RHEA:17665]
Step 2 of 2: lipoyl synthase (EC 2.8.1.8). Genes: lipA (SAMN02194393_04558, A0A1T5MEB7)
  [[Fe-S] cluster scaffold protein carrying a second [4Fe-4S](2+) cluster] + N(6)-octanoyl-L-lysyl-[protein] + 2 oxidized [2Fe-2S]-[ferredoxin] + 2 S-adenosyl-L-methionine + 4 H(+) = [[Fe-S] cluster scaffold protein] + N(6)-[(R)-dihydrolipoyl]-L-lysyl-[protein] + 4 Fe(3+) + 2 hydrogen sulfide + 2 5'-deoxyadenosine + 2 L-methionine + 2 reduced [2Fe-2S]-[ferredoxin] [RHEA:16585]
